A KEGG organism pathway
Organism: Huiozyma naganishii (Eukaryotes > Fungi > Ascomycetes > Saccharomycetes)
The steps and any description are KEGG's general ones. This genome's genes are matched to them by orthology.

## Interactions and regulation (reference wiring, genes placed by orthology)
Key: -> activation, -| inhibition, => induced expression, =| repressed expression, --- binding, -+- dissociation, ..> indirect effect, -/- lost interaction, ... state change.
KNAG0A06750/KNAG0B05350 -> KNAG0A04510
KNAG0M00950 -> KNAG0L01600 group (KNAG0L01600, KNAG0H00260, KNAG0D04220, KNAG0F02350, KNAG0B00170, KNAG0K01130, KNAG0D00330) (indirect effect)
KNAG0C04310 -> KNAG0G02300; KNAG0D03980/KNAG0G01430 (indirect effect)

## Genes
KNAG0C04310 (KNAG_0C04310): hypothetical protein [K02677; EC 2.7.11.13]
KNAG0D03980 (KNAG_0D03980): hypothetical protein [K04371; EC 2.7.11.24]
KNAG0G01430 (KNAG_0G01430): hypothetical protein [K04371; EC 2.7.11.24]
KNAG0A04510 (KNAG_0A04510): hypothetical protein [K04393]
KNAG0A06750 (KNAG_0A06750): hypothetical protein [K04409; EC 2.7.11.1]
KNAG0B05350 (KNAG_0B05350): hypothetical protein [K04409; EC 2.7.11.1]
KNAG0G02300 (KNAG_0G02300): hypothetical protein [K04441; EC 2.7.11.24]
KNAG0D05300 (KNAG_0D05300): hypothetical protein [K04513]
KNAG0L01600 (KNAG_0L01600): hypothetical protein [K05754]
KNAG0H00260 (KNAG_0H00260): hypothetical protein [K05755]
KNAG0D04220 (KNAG_0D04220): hypothetical protein [K05756]
KNAG0F02350 (KNAG_0F02350): hypothetical protein [K05757]
KNAG0D00330 (KNAG_0D00330): hypothetical protein [K05758]
KNAG0C06060 (KNAG_0C06060): hypothetical protein [K06276; EC 2.7.11.1]
KNAG0K00680 (KNAG_0K00680): hypothetical protein [K06276; EC 2.7.11.1]
KNAG0G03540 (KNAG_0G03540): tubulin alpha [K07374]
KNAG0E03110 (KNAG_0E03110): tubulin beta [K07375]
KNAG0D03780 (KNAG_0D03780): Ras-related protein Rap-1B [K07836]
KNAG0H03300 (KNAG_0H03300): hypothetical protein [K07941]
KNAG0F02720 (KNAG_0F02720): myosin heavy chain 9/10/11/14 [K10352]
KNAG0C03200 (KNAG_0C03200): dynein light chain LC8-type [K10418]
KNAG0K01130 (KNAG_0K01130): hypothetical protein [K17260]
KNAG0B00170 (KNAG_0B00170): hypothetical protein [K18584]
KNAG0M00950 (KNAG_0M00950): hypothetical protein [K23612]

Name of this pathway: IgSF CAM signaling - Huiozyma naganishii
KEGG pathway kng04517
